One subsystem of EMBL GEMs Peptoanaerobacter stomatis CM2, a genome-scale metabolic model of Peptoanaerobacter stomatis CM2: 4 reactions and 4 genes.
The model file names no subsystems; reactions are grouped by the subsystem or pathway that their identifiers have in BiGG, VMH, KEGG or MetaCyc, so a group may be only a fragment of its pathway.

1. Methylglyoxal synthase, EC 4.2.3.3
   Dihydroxyacetone phosphate -> Methylglyoxal + Phosphate  (cytosol)
   Genes: none (spontaneous)

2. Aldose reductase (methylglyoxal), EC 1.1.1.-
   H+ + Methylglyoxal + Nicotinamide adenine dinucleotide phosphate - reduced -> Acetol + Nicotinamide adenine dinucleotide phosphate  (cytosol)
   Genes: WP_009528065.1

3. Lactoylglutathione lyase, EC 4.4.1.5
   Reduced glutathione + Methylglyoxal -> (R)-S-Lactoylglutathione  (cytosol)
   Genes: WP_009526021.1

4. Hydroxyacylglutathione hydrolase, EC 3.1.2.6
   H2O + (R)-S-Lactoylglutathione -> Reduced glutathione + H+ + D-Lactate  (cytosol)
   Genes: WP_009526682.1 or WP_009528324.1

Subsystem: Methylglyoxal Metabolism